Phospholipid biosynthesis in Marinobacter nauticus ATCC 49840

Genome GCF_000284615.1 (Gammaproteobacteria); 8 of 8 orthologous groups present.

- PlsB, Glycerol-3-phosphate O-acyltransferase (COG2937; EC 2.3.1.15): MARHY_RS04785 (WP_014420784.1, 823 aa)
- PlsC, 1-acyl-sn-glycerol-3-phosphate acyltransferase (COG0204; EC 2.3.1.51): MARHY_RS00800 (WP_014420144.1, 625 aa), MARHY_RS04435 (WP_014420732.1, 272 aa), MARHY_RS08005 (WP_022991126.1, 271 aa), MARHY_RS08800 (WP_014421469.1, 401 aa), MARHY_RS12280 (WP_014422092.1, 299 aa), MARHY_RS15410 (WP_014422629.1, 254 aa), MARHY_RS17105 (WP_011787089.1, 239 aa), MARHY_RS17725 (WP_041655675.1, 303 aa)
- CdsA, CDP-diglyceride synthetase (COG0575; EC 2.7.7.41): MARHY_RS11765 (WP_041655549.1, 281 aa)
- Cls, Phosphatidylserine/phosphatidylglycerophosphate/cardiolipin synthase (COG1502; EC 2.7.8.8): MARHY_RS02030 (WP_014420370.1, 478 aa), MARHY_RS05685 (WP_014420954.1, 483 aa), MARHY_RS14900 (WP_041655616.1, 505 aa)
- Psd, Phosphatidylserine decarboxylase (COG0688; EC 4.1.1.65): MARHY_RS12740 (WP_014422158.1, 286 aa)
- PgsA, Phosphatidylglycerophosphate synthase (COG0558; EC 2.7.8.5): MARHY_RS07760 (WP_014421281.1, 251 aa), MARHY_RS09825 (WP_041654754.1, 184 aa), MARHY_RS11120 (WP_011784464.1, 186 aa)
- PgpA, Phosphatidylglycerophosphatase A (COG1267; EC 3.1.3.27): MARHY_RS03450 (WP_014420585.1, 174 aa)
- PgpB, Membrane-associated phospholipid phosphatase (COG0671; EC 3.1.3.27): MARHY_RS03960 (WP_014420658.1, 483 aa), MARHY_RS04405 (WP_014420729.1, 182 aa)
